KBase model GCF_000023985.1: Lipopolysaccharide biosynthesis
Organism: Methanocaldococcus fervens AG86
18 reactions and 2 genes.
The model file names no subsystems; reactions are grouped by the subsystem or pathway that their identifiers have in BiGG, VMH, KEGG or MetaCyc, so a group may be only a fragment of its pathway.

1. (R)-3-Hydroxytetradecanoly-[acyl-carrier-protein]:UDP-N-acetyl-glucosamine 3-O-(3-hydroxytetradecanoyl)transferase (rxn06729_c0), EC 2.3.1.129
   UDP-N-acetylglucosamine + H+ + HMA -> UDP-3-O-(beta-hydroxymyristoyl)-N-acetylglucosamine + ACP  (cytosol)
   KEGG R04567

2. UDP-3-O-[(3R)-3-hydroxymyristoyl]-N-acetylglucosamine amidohydrolase (rxn03146_c0), EC 3.5.1.108
   H2O + UDP-3-O-(beta-hydroxymyristoyl)-N-acetylglucosamine -> Acetate + UDP-3-O-(beta-hydroxymyristoyl)-D-glucosamine  (cytosol)
   KEGG R04587

3. (3R)-3-hydroxymyristoyl-[acyl-carrier protein]:UDP-3-O-[(3R)-3-hydroxymyristoyl]-alpha-D-glucosamine N-acetyltransferase (rxn06723_c0), EC 2.3.1.191
   UDP-3-O-(beta-hydroxymyristoyl)-D-glucosamine + HMA -> UDP-2,3-bis(3-hydroxytetradecanoyl)glucosamine + ACP  (cytosol)
   KEGG R04550

4. UDP-2,3-bis(3-hydroxytetradecanoyl)glucosamine:2,3-bis-(3-hydroxytetradecanoyl)-alpha-D-glucosaminyl-1-phosphate 2,3-bis(3-hydroxytetradecanoyl)-glucosaminyltransferase (rxn03159_c0), EC 2.4.1.182
   UDP-2,3-bis(3-hydroxytetradecanoyl)glucosamine + Lipid X -> UDP + Lipid A disaccharide  (cytosol)
   KEGG R04606

5. ATP:2,3,2',3'-tetrakis(3-hydroxytetradecanoyl)-D-glucosaminyl-beta-D-1,6-glucosaminyl-alpha-phosphate 4-O'-phosphotransferase (rxn03181_c0), EC 2.7.1.130
   ATP + Lipid A disaccharide -> ADP + H+ + Lipid IV(A)  (cytosol)
   KEGG R04657

6. CMP-3-deoxy-D-manno-oct-2-ulosonate:lipid IVA 3-deoxy-D-manno-oct-2-ulosonate transferase (rxn03182_c0), EC 2.4.99.12
   CMP-KDO + Lipid IV(A) -> CMP + H+ + KDO-lipid IV(A)  (cytosol)
   KEGG R04658

7. CMP-3-deoxy-D-manno-oct-2-ulosonate:(KDO)-lipid IVA 3-deoxy-D-manno-oct-2-ulosonate transferase (rxn03439_c0), EC 2.4.99.13
   CMP-KDO + KDO-lipid IV(A) -> CMP + H+ + kdo2-lipid iva  (cytosol)
   KEGG R06285

8. Endotoxin Synthesis (lauroyl transferase) (rxn06865_c0), EC 2.3.1.-, 2.3.1.241
   kdo2-lipid iva + Dodecanoyl-ACP -> Lauroyl-KDO2-lipid IV(A) + ACP  (cytosol)
   KEGG R05146

9. Endotoxin Synthesis (myristoyl transferase) (rxn06848_c0), EC 2.3.1.-
   Lauroyl-KDO2-lipid IV(A) + Myristoyl-ACP -> kdo2-lipid a + ACP  (cytosol)
   KEGG R05075

10. UDP-2,3-bis[(3R)-3-hydroxymyristoyl]-alpha-D-glucosamine 2,3-bis[(3R)-3-hydroxymyristoyl]-beta-D-glucosaminyl 1-phosphate phosphohydrolase (rxn03130_c0), EC 3.6.1.54
   H2O + UDP-2,3-bis(3-hydroxytetradecanoyl)glucosamine -> 2 H+ + UMP + Lipid X  (cytosol)
   KEGG R04549

11. phosphoenolpyruvate:D-arabinose-5-phosphate C-(1-carboxyvinyl)transferase (phosphate-hydrolysing, 2-carboxy-2-oxoethyl-forming) (rxn02331_c0), EC 2.5.1.55, 4.1.2.16
   H2O + Phosphoenolpyruvate + D-Arabinose5-phosphate -> Phosphate + 3-Deoxy-D-manno-octulosonate8-phosphate  (cytosol)
   KEGG R03254

12. 3-Deoxy-D-manno-octulosonate-8-phosphate 8-phosphohydrolase (rxn02404_c0), EC 3.1.3.45
   H2O + 3-Deoxy-D-manno-octulosonate8-phosphate -> Phosphate + KDO  (cytosol)
   KEGG R03350

13. CTP:3-deoxy-D-manno-octulosonate cytidylyltransferase (rxn02405_c0), EC 2.7.7.38
   CTP + KDO -> PPi + H+ + CMP-KDO  (cytosol)
   KEGG R03351

14. D-glycero-beta-D-manno-heptose-7-phosphate aldose-ketose-isomerase (rxn03917_c0), EC 5.3.1.28
   Sedoheptulose7-phosphate -> D-Glycero-D-manno-heptose7-phosphate  (cytosol)
   KEGG R09768

15. ATP:D-glycero-beta-D-manno-heptose 7-phosphate 1-phosphotransferase (rxn03918_c0), EC 2.7.1.167
   ATP + D-Glycero-D-manno-heptose7-phosphate -> ADP + H+ + D-Glycero-D-manno-heptose1-7-bisphosphate  (cytosol)
   KEGG R05646

16. D-glycero-beta-D-manno-heptose 1,7-bisphosphate 7-phosphohydrolase (rxn03919_c0), EC 3.1.3.82
   H2O + D-Glycero-D-manno-heptose1-7-bisphosphate -> Phosphate + D-Glycero-D-manno-heptose1-phosphate  (cytosol)
   Genes: MEFER_RS02670
   KEGG R05647

17. ATP:D-glycero-beta-D-manno-heptose 1-phosphate adenylyltransferase (rxn03916_c0), EC 2.7.7.70
   ATP + D-Glycero-D-manno-heptose1-phosphate -> PPi + ADP-D-glycero-D-manno-heptose  (cytosol)
   KEGG R05644

18. ADP-D-glycero-D-manno-heptose 6-epimerase (rxn03511_c0), EC 5.1.3.20
   ADP-D-glycero-D-manno-heptose <-> ADP-L-glycero-D-manno-heptose  (cytosol)
   Genes: rfaD [MEFER_RS02590]
   KEGG R05176

Genes: MEFER_RS02670, rfaD